Fatty acid biosynthesis in Kribbella turkmenica

Class: Lipid metabolism. Proteins placed by automatic annotation (unreviewed entries).

Member: beta-ketoacyl-[acyl-carrier-protein] synthase III (EC 2.3.1.180). Genes: fabH (E1218_17590, A0A4R4X0G4), fabH (E1218_00360, A0A4R4XID9)
  malonyl-[ACP] + acetyl-CoA + H(+) = 3-oxobutanoyl-[ACP] + CO2 + CoA [RHEA:12080]
Member: 3-oxoacyl-[acyl-carrier-protein] reductase (EC 1.1.1.100). Genes: fabG (E1218_20010, A0A4R4WVW5)
  a (3R)-hydroxyacyl-[ACP] + NADP(+) = a 3-oxoacyl-[ACP] + NADPH + H(+) [RHEA:17397]
Member: beta-ketoacyl-[acyl-carrier-protein] synthase I (EC 2.3.1.41); beta-ketoacyl-[acyl-carrier-protein] synthase II (EC 2.3.1.179). Genes: fabF (E1218_17600, A0A4R4X0B5)
  a fatty acyl-[ACP] + malonyl-[ACP] + H(+) = a 3-oxoacyl-[ACP] + holo-[ACP] + CO2 [RHEA:22836]
  (9Z)-hexadecenoyl-[ACP] + malonyl-[ACP] + H(+) = 3-oxo-(11Z)-octadecenoyl-[ACP] + holo-[ACP] + CO2 [RHEA:55040]
Other members. Genes: acpP (E1218_17595, A0A4R4X0J9)
